A KEGG organism pathway
Organism: Cygnus atratus (black swan) (Eukaryotes > Animals > Birds > Anseriformes)
Derived from the reference map by orthology, which does not show that the pathway is active here.

Interactions and regulation (reference wiring, genes placed by orthology):
CYBB activates CAMK2G/CAMK2D/CAMK2A.
CAMK2G/CAMK2D/CAMK2A indirectly activates the complex of SLC25A4/SLC25A5/SLC25A6 + VDAC1/VDAC2/VDAC3 + PPID.
TNFSF10 activates 118255990 [TNFRSF10A_B].
118255990 [TNFRSF10A_B] activates RIPK1.
TNFRSF1A activates TRADD.
TRADD binds TRAF2/TRAF5 and RIPK1.
TRAF2/TRAF5 binds BIRC2/XIAP.
BIRC2/XIAP inhibits RIPK1 by ubiquitination.
SPATA2/SPATA2L/118246425 [SPATA2] activates CYLD/118257908 [CYLD].
CYLD/118257908 [CYLD] activates RIPK1.
FADD binds CASP8/118243190 [CASP8].
CASP8/118243190 [CASP8] inhibits CYLD/118257908 [CYLD] and RIPK1.
CFLAR inhibits CASP8/118243190 [CASP8].
The complex of VDAC1/VDAC2/VDAC3 + PPID binds SLC25A4/SLC25A5/SLC25A6.
FASLG activates FAS.
IFNG group (IFNG, 118253811 [IFNA], 118257698 [IFNB], 118257699 [IFNB], 118257700 [IFNB], 118257701 [IFNB], 118257702 [IFNB], 118257703 [IFNB], 118257704 [IFNB], 126913675 [IFNB], 126913676 [IFNB]) activates IFNAR1 group (IFNAR1, IFNAR2, IFNGR1, IFNGR2).
IFNAR1 group activates JAK1/JAK2/JAK3.
JAK1/JAK2/JAK3 activates STAT1 group (STAT1, STAT2, STAT3, STAT4, STAT6, 118259130 [STAT5B]).
STAT1 group induces expression of EIF2AK2 and RIPK1.
RIPK1 indirectly inhibits SLC25A4/SLC25A5/SLC25A6.
EIF2AK2 activates RIPK1.
USP21 activates RIPK1.
SQSTM1 activates RIPK1.
HSP90AA1/HSP90AB1 activates RIPK1.
Calcium cation activates PLA2G4A group (PLA2G4A, PLA2G4F, PLA2G4B, 118244782 [PLA2G4], 118244261 [PLA2G4], 118244481 [PLA2G4], 118244496 [PLA2G4], 118244543 [PLA2G4], 118244781 [PLA2G4]) and CAPN11/CAPN1/118252991 [CAPN2].
MAPK9/MAPK10/MAPK8 indirectly inhibits FTH1.
PARP1 activates Calcium cation.
CAPN11/CAPN1/118252991 [CAPN2] activates BID.
TLR3 activates TICAM1.
HSP90AA1/HSP90AB1 activates MLKL.
MLKL activates PGAM5.
PGAM5 activates DNM1L by dephosphorylation.
118259370 [H2A] group (118259370 [H2A], 118253579 [H2A], 118253580 [H2A], 118248204 [H2A], 118254903 [H2A], 118261485 [H2A], 118247779 [H2A], 118244275 [H2A], 118250601 [H2A], 118250603 [H2A], 118250604 [H2A], 118250605 [H2A], 126913098 [H2A], 118250606 [H2A], 118250607 [H2A], 118250608 [H2A], 118246206 [H2A], 118252406 [H2A], 118246793 [H2A]) binds AIFM1.
CHMP2B group (CHMP2B, CHMP4B, CHMP4C, CHMP6, VPS4B, VPS4A, CHMP1A, CHMP5, CHMP7, 126913730 [CHMP1], 118245611 [CHMP1]) binds MLKL.
MLKL activates TRPM7.
118254061 [CASP1] activates 118261248 [IL1B].

Genes:
TNFRSF1A (118245101): tumor necrosis factor receptor superfamily member 1A [K03158]
TRADD (118246384): tumor necrosis factor receptor type 1-associated DEATH domain protein isoform X1 [K03171]
TRAF2 (118260735): TNF receptor-associated factor 2 isoform X1 [K03173; EC 2.3.2.27]
TRAF5 (118253382): TNF receptor-associated factor 5 isoform X1 [K09849]
RIPK1 (118251009): LOW QUALITY PROTEIN: receptor-interacting serine/threonine-protein kinase 1 [K02861; EC 2.7.11.1]
BIRC2 (118245864): baculoviral IAP repeat-containing protein 2 [K16060]
XIAP (118245486): E3 ubiquitin-protein ligase XIAP [K04725; EC 2.3.2.27]
SPATA2 (118248941): spermatogenesis-associated protein 2 isoform X1 [K17595]
SPATA2L (118257863): spermatogenesis-associated protein 2-like protein [K17595]
118246425: spermatogenesis-associated protein 2-like [K17595]
118257908: ubiquitin carboxyl-terminal hydrolase CYLD-like [K08601; EC 3.4.19.12]
CYLD (118246274): ubiquitin carboxyl-terminal hydrolase CYLD isoform X1 [K08601; EC 3.4.19.12]
FADD (118250793): FAS-associated death domain protein isoform X1 [K02373]
CASP8 (118243184): caspase-8 [K04398; EC 3.4.22.61]
118243190: caspase-8-like [K04398; EC 3.4.22.61]
CFLAR (118243189): CASP8 and FADD-like apoptosis regulator isoform X1 [K04724]
CYBB (118245830): cytochrome b-245 heavy chain [K21421; EC 1.-.-.-]
CAMK2G (118247368): calcium/calmodulin-dependent protein kinase type II subunit gamma isoform X1 [K04515; EC 2.7.11.17]
CAMK2D (118247750): calcium/calmodulin-dependent protein kinase type II subunit delta isoform X2 [K04515; EC 2.7.11.17]
CAMK2A (118260559): calcium/calmodulin-dependent protein kinase type II subunit alpha isoform X1 [K04515; EC 2.7.11.17]
SLC25A4 (118253487): ADP/ATP translocase 1 [K05863]
SLC25A5 (118245267): ADP/ATP translocase 2 [K05863]
SLC25A6 (118245691): ADP/ATP translocase 3 [K05863]
PPID (118248699): peptidyl-prolyl cis-trans isomerase D [K05864; EC 5.2.1.8]
VDAC1 (118254955): voltage-dependent anion-selective channel protein 1 [K05862]
VDAC2 (118253391): voltage-dependent anion-selective channel protein 2 isoform X1 [K15040]
VDAC3 (118256067): voltage-dependent anion-selective channel protein 3 isoform X1 [K15041]
118254457: glutamate dehydrogenase 1, mitochondrial-like [K00261; EC 1.4.1.3]
GLUD1 (118246885): glutamate dehydrogenase 1, mitochondrial isoform X1 [K00261; EC 1.4.1.3]
GLUL (118243277): glutamine synthetase [K01915; EC 6.3.1.2]
118257087: glutamine synthetase [K01915; EC 6.3.1.2]
PYGB (118253331): glycogen phosphorylase, brain form [K00688; EC 2.4.1.1]
PYGL (118250234): glycogen phosphorylase, liver form [K00688; EC 2.4.1.1]
MAPK9 (118254865): mitogen-activated protein kinase 9 isoform X1 [K04440; EC 2.7.11.24]
MAPK10 (118248962): mitogen-activated protein kinase 10 isoform X1 [K04440; EC 2.7.11.24]
MAPK8 (118243928): mitogen-activated protein kinase 8 isoform X1 [K04440; EC 2.7.11.24]
FTH1 (118249731): ferritin heavy chain [K00522; EC 1.16.3.1]
PLA2G4A (118243262): cytosolic phospholipase A2 [K16342; EC 3.1.1.4]
PLA2G4F (118244227): cytosolic phospholipase A2 zeta [K16342; EC 3.1.1.4]
118244782: cytosolic phospholipase A2 epsilon-like [K16342; EC 3.1.1.4]
118244261: cytosolic phospholipase A2 epsilon-like [K16342; EC 3.1.1.4]
118244481: cytosolic phospholipase A2 epsilon-like [K16342; EC 3.1.1.4]
118244496: cytosolic phospholipase A2 epsilon-like [K16342; EC 3.1.1.4]
118244543: cytosolic phospholipase A2 epsilon-like [K16342; EC 3.1.1.4]
118244781: cytosolic phospholipase A2 epsilon-like [K16342; EC 3.1.1.4]
PLA2G4B (118244827): cytosolic phospholipase A2 beta isoform X2 [K16342; EC 3.1.1.4]
CAPN11 (118255178): calpain-11 isoform X1 [K01367; EC 3.4.22.52]
CAPN1 (118261398): calpain-1 catalytic subunit isoform X1 [K01367; EC 3.4.22.52]
118252991: calpain-2 catalytic subunit [K03853; EC 3.4.22.53]
SMPD1 (118259767): sphingomyelin phosphodiesterase [K12350; EC 3.1.4.12]
MLKL (118246405): mixed lineage kinase domain-like protein isoform X1 [K08849; EC 2.7.11.1]
PGAM5 (118253026): serine/threonine-protein phosphatase PGAM5, mitochondrial isoform X1 [K15637; EC 3.1.3.16]
DNM1L (118250049): dynamin-1-like protein isoform X1 [K17065; EC 3.6.5.5]
118254061: caspase-1-like isoform X1 [K01370; EC 3.4.22.36]
118261248: interleukin 1 beta [K04519]
CHMP2B (118245023): charged multivesicular body protein 2b [K12192]
CHMP4B (118248947): charged multivesicular body protein 4b [K12194]
CHMP4C (118247822): charged multivesicular body protein 4c [K24782]
CHMP6 (118259295): charged multivesicular body protein 6 [K12195]
VPS4B (118250968): vacuolar protein sorting-associated protein 4B [K12196]
VPS4A (118257880): vacuolar protein sorting-associated protein 4A [K12196]
126913730: charged multivesicular body protein 1b [K12197]
118245611: charged multivesicular body protein 1b [K12197]
CHMP1A (118257806): charged multivesicular body protein 1a [K12197]
CHMP5 (118250036): charged multivesicular body protein 5 [K12198]
CHMP7 (118256092): charged multivesicular body protein 7 [K15053]
TRPM7 (118251976): transient receptor potential cation channel subfamily M member 7 isoform X1 [K04982; EC 2.7.11.1]
HMGB1 (118245957): high mobility group protein B1 [K10802]
TNFSF10 (118253207): tumor necrosis factor ligand superfamily member 10 isoform X1 [K04721]
118255990: tumor necrosis factor receptor superfamily member 10A-like isoform X1 [K04722]
FASLG (118243636): tumor necrosis factor ligand superfamily member 6 [K04389]
FAS (118243457): tumor necrosis factor receptor superfamily member 6 [K04390]
118253811: interferon kappa-like [K05414]
118257698: interferon-like [K05415]
118257699: LOW QUALITY PROTEIN: interferon [K05415]
118257700: interferon [K05415]
118257701: LOW QUALITY PROTEIN: interferon [K05415]
118257702: interferon [K05415]
118257703: interferon [K05415]
118257704: interferon-like [K05415]
126913675: interferon [K05415]
126913676: interferon [K05415]
IFNG (118246753): interferon gamma [K04687]
IFNAR1 (118247660): interferon alpha/beta receptor 1 isoform X1 [K05130]
IFNAR2 (118247624): interferon alpha/beta receptor 2 isoform X2 [K05131]
IFNGR1 (118244196): interferon gamma receptor 1 [K05132]
IFNGR2 (118247661): interferon gamma receptor 2 [K05133]
JAK1 (118256994): tyrosine-protein kinase JAK1 [K11217; EC 2.7.10.2]
JAK2 (118258704): tyrosine-protein kinase JAK2 isoform X1 [K04447; EC 2.7.10.2]
JAK3 (118259912): tyrosine-protein kinase JAK3 [K11218; EC 2.7.10.2]
STAT1 (118261546): signal transducer and activator of transcription 1-alpha/beta isoform X1 [K11220]
STAT2 (118260153): signal transducer and activator of transcription 2 [K11221]
STAT3 (118259131): signal transducer and activator of transcription 3 isoform X1 [K04692]
STAT4 (118261542): signal transducer and activator of transcription 4 [K11222]
118259130: signal transducer and activator of transcription 5B isoform X1 [K11224]
STAT6 (118260162): signal transducer and activator of transcription 6 isoform X1 [K11225]
EIF2AK2 (118256378): interferon-induced, double-stranded RNA-activated protein kinase [K16195; EC 2.7.11.1]
TLR4 (118252184): toll-like receptor 4 [K10160]
TICAM1 (118258726): TIR domain-containing adapter molecule 1 [K05842]
TLR3 (118253475): toll-like receptor 3 [K05401]
USP21 (118260433): LOW QUALITY PROTEIN: ubiquitin carboxyl-terminal hydrolase 21 [K21634; EC 3.4.19.12]
SQSTM1 (118260565): sequestosome-1 isoform X3 [K14381]
HSP90AA1 (118250314): heat shock protein HSP 90-alpha [K04079]
HSP90AB1 (118252736): heat shock protein HSP 90-beta [K04079]
TNFAIP3 (118243941): tumor necrosis factor alpha-induced protein 3 isoform X1 [K11859; EC 3.4.19.12]
PARP1 (118255864): poly [ADP-ribose] polymerase 1 [K24070; EC 2.4.2.30]
BID (118250088): BH3-interacting domain death agonist [K04726]
AIFM1 (118245279): apoptosis-inducing factor 1, mitochondrial isoform X2 [K04727; EC 1.-.-.-]
118259370: histone H2A.V [K11251]
118253579: histone H2A-beta, sperm-like [K11251]
118253580: histone H2A type 2-B-like [K11251]
118248204: histone H2A type 2-B [K11251]
118254903: core histone macro-H2A.1 isoform X1 [K11251]
118261485: histone H2A type 2-C-like [K11251]
118247779: LOW QUALITY PROTEIN: uncharacterized protein LOC118247779 [K11251]
118244275: histone H2A.Z [K11251]
118250601: histone H2A-IV [K11251]
118250603: histone H2A-IV [K11251]
118250604: histone H2A type 2-C [K11251]
118250605: histone H2A.J [K11251]
126913098: histone H2A type 2-C [K11251]
118250606: histone H2A-IV [K11251]
118250607: histone H2A-IV [K11251]
118250608: histone H2A [K11251]
118246206: core histone macro-H2A.2 [K11251]
118252406: histone H2A [K11251]
118246793: LOW QUALITY PROTEIN: histone H2A-IV-like [K11251]
BCL2 (118250974): apoptosis regulator Bcl-2 [K02161]

Compounds on the reference map, across all species:
ATP; Hydrogen peroxide; Calcium cation; N-Acylsphingosine; Arachidonate; Magnesium cation; Sphingosine; Sphingomyelin; N-Methyl-N'-nitro-N-nitrosoguanidine; Hydroxyl radical

The pathway described above: Necroptosis - Cygnus atratus (black swan)
KEGG pathway cata04217
Class: Cellular Processes > Cell growth and death

Necroptosis is a programmed form of necrosis. It can be initiated by different stimuli, such as tumor necrosis factor (TNF), TNF-related apoptosis-inducing ligand (TRAIL), Fas ligand (FasL), interferon (IFN), LPS, viral DNA or RNA, DNA-damage agent and requires the kinase activity of receptor-interacting protein 1 (RIPK1) and RIPK3. Its execution involves ROS generation, calcium overload, the opening of the mitochondrial permeability transition pore, mitochondrial fission, inflammatory response and chromatinolysis. Necroptosis participates in many pathogenesis of diseases, including neurological diseases, retinal disorders, acute kidney injury, inflammatory diseases and microbial infections.

Related pathways:
Alanine, aspartate and glutamate metabolism; Apoptosis
